Sulfur metabolism - Amycolatopsis carbonis
KEGG pathway acab00920
Organism: Amycolatopsis carbonis (Prokaryotes > Bacteria > Actinomycetota > Amycolatopsis)
Projected from a reference pathway through KEGG orthologs, so not all of it need apply to this organism.
Class: Metabolism > Energy metabolism

[Assimilatory sulfate reduction, sulfate => H2S (module M00176, partly present)]
1) Sulfate <=> Adenylyl sulfate. ATP + Sulfate <=> Diphosphate + Adenylyl sulfate (R00529, EC 2.7.7.4). Catalysed by sulfate adenylyltransferase subunit 1: QRX50_22855; sulfate adenylyltransferase subunit 2: cysD (QRX50_22860).
2) Adenylyl sulfate => 3'-Phosphoadenylyl sulfate. Reaction R00509. No gene is listed for this step.
3) 3'-Phosphoadenylyl sulfate => Sulfite. Thioredoxin + 3'-Phosphoadenylyl sulfate <=> Thioredoxin disulfide + Sulfite + Adenosine 3',5'-bisphosphate (R02021, EC 1.8.4.8). Catalysed by phosphoadenosine phosphosulfate reductase: QRX50_22865.
4) Sulfite <=> Hydrogen sulfide. Hydrogen sulfide + 6 Oxidized ferredoxin + 3 H2O <=> Sulfite + 6 Reduced ferredoxin + 6 H+ (R00859, EC 1.8.7.1). Catalysed by sulfite reductase (ferredoxin): QRX50_22875.

[Further reactions]
O-Succinyl-L-homoserine + Hydrogen sulfide => Succinate + L-Homocysteine. O-Succinyl-L-homoserine + Hydrogen sulfide <=> L-Homocysteine + Succinate (R01288, EC 2.5.1.48). Catalysed by cystathionine gamma-synthase: QRX50_07745, QRX50_14915.
Methanethiol => Hydrogen sulfide. Methanethiol + Oxygen + H2O <=> Hydrogen sulfide + Formaldehyde + Hydrogen peroxide (R01851, EC 1.8.3.4). Catalysed by methanethiol oxidase: QRX50_32870.
Thiosulfate => Sulfite. Thiosulfate + Cyanide ion <=> Sulfite + Thiocyanate (R01931, EC 2.8.1.1). Catalysed by thiosulfate/3-mercaptopyruvate sulfurtransferase: QRX50_10080, QRX50_44980.
L-Homoserine => O-Succinyl-L-homoserine. Succinyl-CoA + L-Homoserine <=> CoA + O-Succinyl-L-homoserine (R01777, EC 2.3.1.46). Catalysed by homoserine O-acetyltransferase/O-succinyltransferase: QRX50_15795, QRX50_34935.
Alkanesulfonate => Sulfite. Alkanesulfonate + Reduced FMN + Oxygen <=> Aldehyde + FMN + Sulfite + H2O (R07210, EC 1.14.14.5). Catalysed by FMN reductase: QRX50_01040, QRX50_10315, QRX50_10875, QRX50_23700, QRX50_33930; alkanesulfonate monooxygenase: QRX50_31875.
Dimethyl sulfone => Methanesulfonic acid. Dimethyl sulfone + 2 Reduced FMN + 2 Oxygen <=> Methanesulfonic acid + Formaldehyde + 2 FMN + 2 H2O (R10203, EC 1.14.14.35). Catalysed by dimethylsulfone monooxygenase: sfnG (QRX50_01670).
Methanesulfonic acid => Sulfite. Methanesulfonic acid + Reduced FMN + Oxygen <=> FMN + Sulfite + H2O + Formaldehyde (R10206, EC 1.14.14.34, 1.14.14.5). Catalysed by FMN reductase: QRX50_01040, QRX50_10315, QRX50_10875, QRX50_23700, QRX50_33930; alkanesulfonate monooxygenase: QRX50_31875.

[Other genes on the map]
QRX50_37560: ABC transporter ATP-binding protein [K02045; EC 7.3.2.3]
QRX50_06625: ABC transporter substrate-binding protein [K15553]
QRX50_23605: ABC transporter substrate-binding protein [K15553]
QRX50_26120: ABC transporter substrate-binding protein [K15553]
QRX50_31870: ABC transporter substrate-binding protein [K15553]
QRX50_42080: ABC transporter substrate-binding protein [K15553]
QRX50_48695: ABC transporter substrate-binding protein [K15553]
QRX50_06630: ABC transporter permease [K15554]
QRX50_23610: ABC transporter permease [K15554]
QRX50_31860: ABC transporter permease [K15554]
QRX50_48685: ABC transporter permease [K15554]
QRX50_06635: ABC transporter ATP-binding protein [K15555; EC 7.6.2.14]
QRX50_23600: ABC transporter ATP-binding protein [K15555; EC 7.6.2.14]
QRX50_26110: ABC transporter ATP-binding protein [K15555; EC 7.6.2.14]
QRX50_30775: ABC transporter ATP-binding protein [K15555; EC 7.6.2.14]
QRX50_31865: ABC transporter ATP-binding protein [K15555; EC 7.6.2.14]
QRX50_37770: ABC transporter ATP-binding protein [K15555; EC 7.6.2.14]
QRX50_40890: ABC transporter ATP-binding protein [K15555; EC 7.6.2.14]
QRX50_42085: ABC transporter ATP-binding protein [K15555; EC 7.6.2.14]
QRX50_48690: ABC transporter ATP-binding protein [K15555; EC 7.6.2.14]
QRX50_49105: ABC transporter ATP-binding protein [K15555; EC 7.6.2.14]
